Protein translocation > nucleus > nuclear pore complex (NPC) > inner ring > scaffold nucleoporin (NUP155)
Lotus japonicus, MapMan bin assignment (MapMan store resource 543)

Identifier: 23.5.1.2.3
Parent bin: Protein translocation > nucleus > nuclear pore complex (NPC) > inner ring

Genes assigned to this bin (2):
- lotjagi1g1v0420500_lc
- lotjagi4g1v0457000
